MapMan bin: Cell wall organisation > cutin and suberin > cuticular lipid formation
Species: Physcomitrium patens
Database: MapMan bin assignment (PLAZA 5.0)
Identifier: 21.9.1
Parent bin: Cell wall organisation > cutin and suberin
Child terms with annotated genes: Cell wall organisation > cutin and suberin > cuticular lipid formation > fatty acyl omega-hydroxylase (CYP86A) (2); Cell wall organisation > cutin and suberin > cuticular lipid formation > very-long-chain fatty acyl omega-hydroxylase (CYP86B) (1); Cell wall organisation > cutin and suberin > cuticular lipid formation > alkane-forming pathway (10)

Cell wall organisation > cutin and suberin > cuticular lipid formation > fatty acyl omega-hydroxylase (CYP86A) (2):
- LOC112285118 (cytochrome P450 86A8)
- LOC112288238 (cytochrome P450 86A7)

Cell wall organisation > cutin and suberin > cuticular lipid formation > very-long-chain fatty acyl omega-hydroxylase (CYP86B) (1):
LOC112285118

Cell wall organisation > cutin and suberin > cuticular lipid formation > alkane-forming pathway (10):
LOC112284776, LOC112274528, LOC112278187, LOC112293890, LOC112291498, LOC112295114, LOC112288047, LOC112284244, LOC112288126, LOC112274689
